Organism: Rattus norvegicus (translated from human by orthology)

Regulation collected from pathway and interaction resources:
1. Prkdc activates [this gene product] [PhosphoSite, SIGNOR, Sparser, iPTMnet; PMID 26237645, 29991493, 31111444]
2. Prkaa1 (5'-AMP-activated protein kinase catalytic subunit alpha-1) acts on [this gene product] [PhosphoSite, Sparser; PMID 28628081, 29930302]
3. Pak4 inhibits [this gene product] [PhosphoSite, REACH, SIGNOR, Sparser, iPTMnet; PMID 30683654]
4. Prkag2 acts on [this gene product] [SIGNOR; PMID 28628081]
5. Signalling regulators without a cited paper, each acts on [this gene product]: A6JJR8 [PhosphoSite]
6. Signalling regulators without a cited paper, each inhibits [this gene product]: Cfhr2, Pcsk9 [KEGG]
7. Foxp3 regulates transcription of [this gene product] [HTRIdb; PMID 20554955]
8. Phosphorylation at Ser46 by Pak4 [PhosphoSite, REACH, SIGNOR, Sparser; PMID 30683654]
9. Phosphorylation at Ser75 by Prkag2 [PhosphoSite, SIGNOR, Sparser; PMID 28628081, 29930302]; Prkag1 [PhosphoSite, SIGNOR, Sparser; PMID 28628081, 29930302]; A6JVW1 [PhosphoSite, SIGNOR, Sparser; PMID 28628081, 29930302]; Prkaa1 [PhosphoSite, SIGNOR, Sparser; PMID 28628081, 29930302]; Prkab1 [PhosphoSite, SIGNOR, Sparser; PMID 28628081, 29930302]; A0A0G2JVK3 [PhosphoSite, SIGNOR, Sparser; PMID 28628081, 29930302]; Prkaa2 [PhosphoSite, SIGNOR, Sparser; PMID 28628081, 29930302]
10. Phosphorylation at Thr238 by Prkdc [PhosphoSite, SIGNOR, Sparser; PMID 26237645, 29991493, 31111444]
11. Binding partners, no direction known: Exosc5 [HuRI, IntAct; PMID 32296183]; Mdh2 [HPRD, SPIKE; PMID 2759092, 16189514]

Target: Fh
Identifier: P14408
Protein name: Fumarate hydratase, mitochondrial